L-tryptophan biosynthesis in Flaviramulus basaltis

Class: Amino-acid biosynthesis. Proteins placed by automatic annotation (unreviewed entries).

Sub-pathway: L-tryptophan from chorismate
Step 2 of 5: anthranilate phosphoribosyltransferase (EC 2.4.2.18). Genes: trpD (SAMN05428642_102979, A0A1K2IKH8)
  N-(5-phospho-beta-D-ribosyl)anthranilate + diphosphate = 5-phospho-alpha-D-ribose 1-diphosphate + anthranilate [RHEA:11768]
Step 4 of 5: indole-3-glycerol-phosphate synthase (EC 4.1.1.48). Genes: trpC (SAMN05428642_102980, A0A1K2IM82)
  1-(2-carboxyphenylamino)-1-deoxy-D-ribulose 5-phosphate + H(+) = (1S,2R)-1-C-(indol-3-yl)glycerol 3-phosphate + CO2 + H2O [RHEA:23476]
Step 5 of 5: tryptophan synthase (EC 4.2.1.20). Genes: trpA (SAMN05428642_102983, A0A1K2IK04)
  (1S,2R)-1-C-(indol-3-yl)glycerol 3-phosphate + L-serine = D-glyceraldehyde 3-phosphate + L-tryptophan + H2O [RHEA:10532]
Step 5 of 5: tryptophan synthase (EC 4.2.1.20); phosphoribosylanthranilate isomerase (EC 5.3.1.24). Genes: trpB (SAMN05428642_102981, A0A1K2IK42)
  (1S,2R)-1-C-(indol-3-yl)glycerol 3-phosphate + L-serine = D-glyceraldehyde 3-phosphate + L-tryptophan + H2O [RHEA:10532]
  N-(5-phospho-beta-D-ribosyl)anthranilate = 1-(2-carboxyphenylamino)-1-deoxy-D-ribulose 5-phosphate [RHEA:21540]
